L-valine biosynthesis in Parerythrobacter jejuensis

Class: Amino-acid biosynthesis. Proteins placed by automatic annotation (unreviewed entries).

Sub-pathway: L-valine from pyruvate
Step 1 of 4: acetolactate synthase (EC 2.2.1.6). Genes: ilvN (GRI94_10520, A0A845APM2), ilvB (GRI94_10525, A0A845ATU8)
  2 pyruvate + H(+) = (2S)-2-acetolactate + CO2 [RHEA:25249]
Step 2 of 4: ketol-acid reductoisomerase (NADP(+)) (EC 1.1.1.86); ketol-acid reductoisomerase [NAD(P)(+)] (EC 1.1.1.383). Genes: ilvC (GRI94_10515, A0A845ARY5)
  (2R)-2,3-dihydroxy-3-methylbutanoate + NADP(+) = (2S)-2-acetolactate + NADPH + H(+) [RHEA:22068]
  (2R,3R)-2,3-dihydroxy-3-methylpentanoate + NADP(+) = (S)-2-ethyl-2-hydroxy-3-oxobutanoate + NADPH + H(+) [RHEA:13493]
Step 3 of 4: dihydroxy-acid dehydratase (EC 4.2.1.9). Genes: ilvD (GRI94_11830, A0A845ASP5)
  (2R)-2,3-dihydroxy-3-methylbutanoate = 3-methyl-2-oxobutanoate + H2O [RHEA:24809]
  (2R,3R)-2,3-dihydroxy-3-methylpentanoate = (S)-3-methyl-2-oxopentanoate + H2O [RHEA:27694]
Step 4 of 4: branched-chain-amino-acid transaminase (EC 2.6.1.42). Genes: GRI94_13200 (A0A845AVF2)
  L-valine + 2-oxoglutarate = 3-methyl-2-oxobutanoate + L-glutamate [RHEA:24813]
  L-leucine + 2-oxoglutarate = 4-methyl-2-oxopentanoate + L-glutamate [RHEA:18321]
  L-isoleucine + 2-oxoglutarate = (S)-3-methyl-2-oxopentanoate + L-glutamate [RHEA:24801]
